A KEGG organism pathway
Organism: Pseudoxanthomonas daejeonensis (Prokaryotes > Bacteria > other Gammaproteobacteria > Pseudoxanthomonas)
The steps and any description are KEGG's general ones. This genome's genes are matched to them by orthology.
Only part of this genome's gene assignments is listed here.

Genes
rplA (MNQ95_02635): large subunit ribosomal protein L1 [K02863]
rplJ (MNQ95_02630): large subunit ribosomal protein L10 [K02864]
rplK (MNQ95_02640): large subunit ribosomal protein L11 [K02867]
rplM (MNQ95_04745): large subunit ribosomal protein L13 [K02871]
rplN (MNQ95_02535): large subunit ribosomal protein L14 [K02874]
rplO (MNQ95_02490): large subunit ribosomal protein L15 [K02876]
rplP (MNQ95_02550): large subunit ribosomal protein L16 [K02878]
rplQ (MNQ95_02460): large subunit ribosomal protein L17 [K02879]
rplR (MNQ95_02505): large subunit ribosomal protein L18 [K02881]
rplS (MNQ95_11690): large subunit ribosomal protein L19 [K02884]
rplB (MNQ95_02570): large subunit ribosomal protein L2 [K02886]
rplT (MNQ95_12395): large subunit ribosomal protein L20 [K02887]
rplU (MNQ95_11595): large subunit ribosomal protein L21 [K02888]
rplV (MNQ95_02560): large subunit ribosomal protein L22 [K02890]
rplW (MNQ95_02575): large subunit ribosomal protein L23 [K02892]
rplX (MNQ95_02530): large subunit ribosomal protein L24 [K02895]
MNQ95_02690: 50S ribosomal protein L25/general stress protein Ctc [K02897]
rpmA (MNQ95_11600): large subunit ribosomal protein L27 [K02899]
rpmB (MNQ95_07560): large subunit ribosomal protein L28 [K02902]
rpmC (MNQ95_02545): large subunit ribosomal protein L29 [K02904]
rplC (MNQ95_02585): large subunit ribosomal protein L3 [K02906]
rpmD (MNQ95_02495): large subunit ribosomal protein L30 [K02907]
rpmF (MNQ95_00960): large subunit ribosomal protein L32 [K02911]
rpmG (MNQ95_07555): large subunit ribosomal protein L33 [K02913]
rpmH (MNQ95_06635): large subunit ribosomal protein L34 [K02914]
rpmI (MNQ95_12390): large subunit ribosomal protein L35 [K02916]
ykgO (MNQ95_15110): large subunit ribosomal protein L36 [K02919]
rplD (MNQ95_02580): large subunit ribosomal protein L4 [K02926]
rplE (MNQ95_02525): large subunit ribosomal protein L5 [K02931]
rplF (MNQ95_02510): large subunit ribosomal protein L6 [K02933]
rplL (MNQ95_02625): large subunit ribosomal protein L7/L12 [K02935]
rplI (MNQ95_13580): large subunit ribosomal protein L9 [K02939]
rpsA (MNQ95_15100): small subunit ribosomal protein S1 [K02945]
rpsJ (MNQ95_02590): small subunit ribosomal protein S10 [K02946]
rpsK (MNQ95_02475): small subunit ribosomal protein S11 [K02948]
rpsL (MNQ95_02610): small subunit ribosomal protein S12 [K02950]
rpsM (MNQ95_02480): small subunit ribosomal protein S13 [K02952]
rpsN (MNQ95_02520): small subunit ribosomal protein S14 [K02954]
rpsO (MNQ95_12810): small subunit ribosomal protein S15 [K02956]
rpsP (MNQ95_11675): small subunit ribosomal protein S16 [K02959]
rpsQ (MNQ95_02540): small subunit ribosomal protein S17 [K02961]
rpsR (MNQ95_13575): small subunit ribosomal protein S18 [K02963]
rpsS (MNQ95_02565): small subunit ribosomal protein S19 [K02965]
rpsB (MNQ95_11355): small subunit ribosomal protein S2 [K02967]
rpsT (MNQ95_11610): small subunit ribosomal protein S20 [K02968]
rpsU (MNQ95_05395): small subunit ribosomal protein S21 [K02970]
rpsC (MNQ95_02555): small subunit ribosomal protein S3 [K02982]
rpsD (MNQ95_02470): small subunit ribosomal protein S4 [K02986]
rpsE (MNQ95_02500): small subunit ribosomal protein S5 [K02988]
rpsF (MNQ95_13570): small subunit ribosomal protein S6 [K02990]
rpsG (MNQ95_02605): small subunit ribosomal protein S7 [K02992]
rpsH (MNQ95_02515): small subunit ribosomal protein S8 [K02994]
rpsI (MNQ95_04740): small subunit ribosomal protein S9 [K02996]

This pathway is Ribosome - Pseudoxanthomonas daejeonensis.
KEGG pathway pdd03010
Class: Genetic Information Processing > Translation
